# Histidine metabolism - Variovorax paradoxus B4
KEGG pathway vpd00340
Organism: Variovorax paradoxus B4 (Prokaryotes > Bacteria > Betaproteobacteria > Variovorax)
The steps and any description are KEGG's general ones. This genome's genes are matched to them by orthology.
Class: Metabolism > Amino acid metabolism

Histidine biosynthesis, PRPP => histidine (module M00026, complete in this genome)
Step 1: 5-Phospho-alpha-D-ribose 1-diphosphate <=> 1-(5-Phospho-D-ribosyl)-ATP. 1-(5-Phospho-D-ribosyl)-ATP + Diphosphate <=> ATP + 5-Phospho-alpha-D-ribose 1-diphosphate (R01071, EC 2.4.2.17). Catalysed by ATP phosphoribosyltransferase: hisG (VAPA_1c12230); ATP phosphoribosyltransferase regulatory subunit: hisZ (VAPA_1c23770).
Step 2: 1-(5-Phospho-D-ribosyl)-ATP => Phosphoribosyl-AMP. 1-(5-Phospho-D-ribosyl)-ATP + H2O <=> Phosphoribosyl-AMP + Diphosphate (R04035, EC 3.6.1.31). Catalysed by phosphoribosyl-ATP pyrophosphohydrolase: hisE (VAPA_1c12360).
Step 3: Phosphoribosyl-AMP => 5-(5-Phospho-D-ribosylaminoformimino)-1-(5-phosphoribosyl)-imidazole-4-carboxamide. Phosphoribosyl-AMP + H2O <=> 5-(5-Phospho-D-ribosylaminoformimino)-1-(5-phosphoribosyl)-imidazole-4-carboxamide (R04037, EC 3.5.4.19). Catalysed by phosphoribosyl-AMP cyclohydrolase: hisI (VAPA_1c12350).
Step 4: 5-(5-Phospho-D-ribosylaminoformimino)-1-(5-phosphoribosyl)-imidazole-4-carboxamide <=> N-(5'-Phospho-D-1'-ribulosylformimino)-5-amino-1-(5''-phospho-D-ribosyl)-4-imidazolecarboxamide (R04640, EC 5.3.1.16). Catalysed by phosphoribosylformimino-5-aminoimidazole carboxamide ribotide isomerase: hisA (VAPA_1c12290); phosphoribosyl isomerase A: VAPA_1c31330.
Step 5: N-(5'-Phospho-D-1'-ribulosylformimino)-5-amino-1-(5''-phospho-D-ribosyl)-4-imidazolecarboxamide => D-erythro-1-(Imidazol-4-yl)glycerol 3-phosphate. N-(5'-Phospho-D-1'-ribulosylformimino)-5-amino-1-(5''-phospho-D-ribosyl)-4-imidazolecarboxamide + L-Glutamine <=> D-erythro-1-(Imidazol-4-yl)glycerol 3-phosphate + 1-(5'-Phosphoribosyl)-5-amino-4-imidazolecarboxamide + L-Glutamate (R04558, EC 4.3.2.10). Catalysed by imidazole glycerol-phosphate synthase subunit HisF: hisF (VAPA_1c12340); imidazole glycerol-phosphate synthase subunit HisH: hisH (VAPA_1c12280).
Step 6: D-erythro-1-(Imidazol-4-yl)glycerol 3-phosphate => 3-(Imidazol-4-yl)-2-oxopropyl phosphate. D-erythro-1-(Imidazol-4-yl)glycerol 3-phosphate <=> 3-(Imidazol-4-yl)-2-oxopropyl phosphate + H2O (R03457, EC 4.2.1.19). Catalysed by imidazoleglycerol-phosphate dehydratase: hisB (VAPA_1c12270).
Step 7: 3-(Imidazol-4-yl)-2-oxopropyl phosphate <=> L-Histidinol phosphate. L-Histidinol phosphate + 2-Oxoglutarate <=> 3-(Imidazol-4-yl)-2-oxopropyl phosphate + L-Glutamate (R03243, EC 2.6.1.9). Catalysed by histidinol-phosphate aminotransferase: hisC1 (VAPA_1c12260), hisC2 (VAPA_1c15710), hisC3 (VAPA_1c22430), VAPA_1c24260, VAPA_1c29970.
Step 8: L-Histidinol phosphate => L-Histidinol. L-Histidinol phosphate + H2O <=> L-Histidinol + Orthophosphate (R03013, EC 3.1.3.15). Catalysed by histidinol-phosphatase: VAPA_1c10340.
Step 9: L-Histidinol => L-Histidinal. L-Histidinol + NAD+ <=> L-Histidinal + NADH + H+ (R03012, EC 1.1.1.23). Catalysed by histidinol dehydrogenase: hisD (VAPA_1c12240).
Step 10: L-Histidinal => L-Histidine. L-Histidinal + H2O + NAD+ <=> L-Histidine + NADH + H+ (R01163, EC 1.1.1.23). Catalysed by histidinol dehydrogenase: hisD.

Histidine degradation, histidine => N-formiminoglutamate => glutamate (module M00045, complete in this genome)
Step 1: L-Histidine => Urocanate. L-Histidine <=> Urocanate + Ammonia (R01168, EC 4.3.1.3). Catalysed by histidine ammonia-lyase: hutH (VAPA_1c01910).
Step 2: Urocanate => 4-Imidazolone-5-propanoate. 4-Imidazolone-5-propanoate <=> Urocanate + H2O (R02914, EC 4.2.1.49). Catalysed by urocanate hydratase: hutU (VAPA_1c01920).
Step 3: 4-Imidazolone-5-propanoate => N-Formimino-L-glutamate. 4-Imidazolone-5-propanoate + H2O <=> N-Formimino-L-glutamate (R02288, EC 3.5.2.7). Catalysed by imidazolonepropionase: hutI (VAPA_1c02000).
Step 4: N-Formimino-L-glutamate => N-Formyl-L-glutamate. N-Formimino-L-glutamate + H2O <=> N-Formyl-L-glutamate + Ammonia (R02286, EC 3.5.3.13). Catalysed by formimidoylglutamate deiminase: hutF (VAPA_1c02010).
Step 5: N-Formyl-L-glutamate => L-Glutamate. N-Formyl-L-glutamate + H2O <=> Formate + L-Glutamate (R00525, EC 3.5.1.68). Catalysed by N-formylglutamate deformylase: hutG (VAPA_1c02020).

Further reactions
  L-Glutamate + L-Cysteine => gamma-L-Glutamyl-L-cysteine. ATP + L-Glutamate + L-Cysteine <=> ADP + Orthophosphate + gamma-L-Glutamyl-L-cysteine (R00894, EC 6.3.2.2). Catalysed by glutamate---cysteine ligase: gshA1 (VAPA_1c05060), gshA2 (VAPA_1c37550).
  L-Histidine => Hercynine. L-Histidine + 3 S-Adenosyl-L-methionine + H+ <=> Hercynine + 3 S-Adenosyl-L-homocysteine (R01169, EC 2.1.1.44). Catalysed by L-histidine Nalpha-methyltransferase: VAPA_1c37770.
  Imidazole-4-acetaldehyde => Imidazole-4-acetate. Imidazole-4-acetaldehyde + NAD+ + H2O <=> Imidazole-4-acetate + NADH + H+ (R04065, EC 1.2.1.3). Catalysed by aldehyde dehydrogenase (NAD+): VAPA_1c22630, VAPA_1c24830, VAPA_2c00150, VAPA_2c06890, VAPA_2c08450, VAPA_2c09910, VAPA_2c10470.

Modules complete in this genome
  Histidine biosynthesis, PRPP => histidine (M00026)
  Histidine degradation, histidine => N-formiminoglutamate => glutamate (M00045)
